Mycolic acid biosynthesis - Tenacibaculum finnmarkense
KEGG pathway tfi00074
Organism: Tenacibaculum finnmarkense (Prokaryotes > Bacteria > Bacteroidota > Tenacibaculum)
The steps and any description are KEGG's general ones. This genome's genes are matched to them by orthology.
Only part of this genome's gene assignments is listed here.
Class: Metabolism > Lipid metabolism

Mycolic acids are alpha-alkyl, beta-hydroxy long-chain fatty acids, which are essential components of the cell walls of mycobacteria and related bacteria such as Nocardia and Rhodococcus. The structures of mycolic acids are composed of a meromycolic chain and an alpha-branch. Functional groups and carbon chain lengths vary depending on the genus, species and strain levels of bacteria. Corynebacteria also synthesize mycolic acids, called corynomycolic acids, which are shorter and less modified than mycobacterial mycolic acids. In mycobacteria, the biosynthetic pathway starts with de novo synthesis and elongation of fatty acids by FAS I and FAS II, respectively. FAS II products undergo further elongation, desaturation and modification to produce meromycolic acids, while carboxylation of very-long-chain acyl-CoA further elongated by FAS I yields carboxyacyl-CoA (alpha-branch). Mycolic beta-ketoester formed by condensation of the activated meromycolic chain and the carboxylated acyl chain, upon reduction, leads to the mature mycolate, TMM (trehalose monomycolate). Mycolyltransferase (Ag85) then catalyzes the transfer of a mycolate from TMM to the cell wall arabinogalactan and to other TMMs to form mAGP and TDM (trehalose dimycolate), respectively.

Reactions:
- Malonyl-CoA + Acyl-carrier protein => Malonyl-[acyl-carrier protein]. Malonyl-CoA + Acyl-carrier protein <=> CoA + Malonyl-[acyl-carrier protein] (R01626, EC 2.3.1.39). Catalysed by [acyl-carrier-protein] S-malonyltransferase: fabD (PJJ26_11870).
